# Base excision repair - Candidatus Rickettsiella viridis
KEGG pathway rvi03410
Organism: Candidatus Rickettsiella viridis (Prokaryotes > Bacteria > other Gammaproteobacteria > Rickettsiella)
The steps and any description are KEGG's general ones. This genome's genes are matched to them by orthology.
Class: Genetic Information Processing > Replication and repair

Base excision repair (BER) is the predominant DNA damage repair pathway for the processing of small base lesions, derived from oxidation and alkylation damages. BER is normally defined as DNA repair initiated by lesion-specific DNA glycosylases and completed by either of the two sub-pathways: short-patch BER where only one nucleotide is replaced and long-patch BER where 2-13 nucleotides are replaced. Each sub-pathway of BER relies on the formation of protein complexes that assemble at the site of the DNA lesion and facilitate repair in a coordinated fashion. This process of complex formation appears to provide an increase in specificity and efficiency to the BER pathway, thereby facilitating the maintenance of genome integrity by preventing the accumulation of highly toxic repair intermediates.

## Genes
- nth (RVIR1_01590): endonuclease III [K10773; EC 3.2.2.-, 4.2.99.18]
- mutY (RVIR1_03960): A / G specific adenine glycosylase [K03575; EC 3.2.2.31]
- mutM (RVIR1_11800): formamidopyrimidine-DNA glycosylase [K10563; EC 3.2.2.23, 4.2.99.18]
- RVIR1_14720: phage SPO1 DNA polymerase-related protein [K21929; EC 3.2.2.27]
- exoA (RVIR1_03830): exodeoxyribonuclease III [K01142; EC 3.1.11.2]
- xthA (RVIR1_14090): exodeoxyribonuclease III [K01142; EC 3.1.11.2]
- polA (RVIR1_05530): DNA polymerase I [K02335; EC 2.7.7.7]
- recJ (RVIR1_09900): single-stranded-DNA-specific exonuclease RecJ [K07462; EC 3.1.-.-]
- ligA (RVIR1_05020): DNA ligase [K01972; EC 6.5.1.2]
